DNA replication in Novosphingobium pentaromativorans US6-1

Class: Genetic information processing. Proteins placed by automatic annotation (unreviewed entries).

Member: ribonucleoside-diphosphate reductase (EC 1.17.4.1). Genes: NSU_1454 (G6EAQ6), NSU_1458 (G6EAR0)
  a 2'-deoxyribonucleoside 5'-diphosphate + [thioredoxin]-disulfide + H2O = a ribonucleoside 5'-diphosphate + [thioredoxin]-dithiol [RHEA:23252]
